Organism: Medicago truncatula
Source: MapMan bin assignment (PLAZA 5.0)

Genes assigned to this bin (9):
Medtr2g048610, Medtr2g063837, Medtr2g063873, Medtr2g063913, Medtr2g064110, Medtr4g119070, Medtr4g121140, Medtr6g092010, Medtr7g021190

MapMan bin: Protein modification > phosphorylation > protein aspartate phosphatase superfamily > FCP phosphatase families > subcluster H/CPL3-4 phosphatase
Identifier: 18.4.26.1.6
Parent bin: Protein modification > phosphorylation > protein aspartate phosphatase superfamily > FCP phosphatase families
